pyridoxal 5'-phosphate biosynthesis II

Organism: Oryza nivara
Source: OnivaraCyc enzyme list, placed on PMN pathways by enzyme name (computationally predicted pathway/genome database)

Identifier: PWY-6466
Synonyms: vitamin B6 biosynthesis
Pathway class: Vitamin B6 Biosynthesis
Linked pathways: pyridoxal 5'-phosphate -> 4-amino-2-methyl-5-diphosphomethylpyrimidine biosynthesis II; D-glyceraldehyde 3-phosphate -> Glycolysis; D-ribose 5-phosphate -> pentose phosphate pathway (non-oxidative branch); L-glutamine -> L-glutamine biosynthesis I
Evidence in the reference record: experimental
References: PMID 20919991, 15771487, 16157873, 19523954, 14764090, 12271461, 12649274, 9791124

Summary (from the reference record of this pathway):
Pyridoxal-5'-phosphate (PLP, vitamin B6) is an essential cofactor in all living systems [PMID 7748903]. It plays an important role in amino acid and carbohydrate metabolism and has also been implicated in singlet oxygen resistance [PMID 11701851]. Some anaerobic bacteria, such as E. coli, synthsize pyridoxal 5'-phosphate from D-erythrose-4-phosphate and 1-deoxy-D-xylulose 5-phosphate in a multistep pathway, as described in pyridoxal 5'-phosphate biosynthesis I in MetaCyc. However, most bacteria, as well as archaebacteria, fungi, and plants synthesize PLP in a single complex reaction, as described in here. The reaction is catalyzed by the pyridoxal 5'-phosphate synthase complex, a dimeric complex that includes two different subunits [PMID 16030023]. The glutamine hydrolase subunit (encoded by pdxT) catalyzes the hydrolysis of L-glutamine, producing L-glutamate and ammonia [PMID 14585832]. The ammonia is not released from the enzyme - instead, it is channeled to the active site of the synthase subunit (pdxS) by a 100Å tunnel. The synthase subunit (Pdx1, pdxS) condenses the ammonium with D-ribose-5-phosphate and D-glyceraldehyde-3-phosphate in a complex series of reactions and produces pyridoxal 5'-phosphate [PMID 18271580]. The purified proteins have been used in vitro in a reconstituted system [PMID 15771487], and a detailed model for the enzyme's mechanism has been suggested [PMID 17189272, 18271580, 18260082, 18516049].

Reactions in order:
1. aldehydo-D-ribose 5-phosphate + D-glyceraldehyde 3-phosphate + L-glutamine => H+ + pyridoxal 5'-phosphate + L-glutamate + phosphate + 3 H2O (EC 4.3.3.6; RXN-11322)
   enzyme: pyridoxal 5'-phosphate synthase, encoded by ONIVA12G08950, ONIVA11G23390, ONIVA01G22820, ONIVA10G03980, ONIVA10G00080

Genes (5): ONIVA12G08950, ONIVA11G23390, ONIVA01G22820, ONIVA10G03980, ONIVA10G00080
